Organism: Microvirga makkahensis. Proteins placed by automatic annotation (unreviewed entries).

Sub-pathway: xanthine from guanine
Step 1 of 1: guanine deaminase (EC 3.5.4.3). Genes: guaD (GR328_21785, A0A7X3MVP5)
  guanine + H2O + H(+) = xanthine + NH4(+) [RHEA:14665]

Pathway: guanine degradation (purine metabolism) in Microvirga makkahensis.
